16S rRNA modification in Paraprevotella xylaniphila YIT 11841

Genome GCF_900683745.1 (Bacteroidota); 10 of 16 orthologous groups present.

- RsmA, 16S rRNA A1518 and A1519 N6-dimethyltransferase RsmA/KsgA/DIM1 (COG0030; EC 2.1.1.182): E0E47_RS15205 (WP_008629815.1, 283 aa)
- RsmB, 16S rRNA C967 or C1407 C5-methylase, RsmB/RsmF family (COG0144; EC 2.1.1.176): E0E47_RS15320 (WP_130894075.1, 503 aa)
- RsmD, 16S rRNA G966 N2-methylase RsmD (COG0742; EC 2.1.1.171): E0E47_RS15005 (WP_008629758.1, 184 aa)
- RsmE, 16S rRNA U1498 N3-methylase RsmE (COG1385; EC 2.1.1.193): E0E47_RS06235 (WP_130893236.1, 254 aa)
- RsmG, 16S rRNA G527 N7-methylase RsmG (COG0357; EC 2.1.1.170): E0E47_RS03230 (WP_130892870.1, 206 aa)
- RmsH, 16S rRNA C1402 N4-methylase RsmH (COG0275; EC 2.1.1.199): E0E47_RS12545 (WP_008628982.1, 302 aa)
- RsmI, 16S rRNA C1402 (ribose-2'-O) methylase RsmI (COG0313; EC 2.1.1.198): E0E47_RS07545 (WP_008625567.1, 235 aa), E0E47_RS13755 (WP_008629667.1, 234 aa)
- RimM, 16S rRNA maturation factor RimM (COG0806): E0E47_RS08030 (WP_130893401.1, 175 aa)
- RsuA, 16S rRNA U516 or 23S rRNA U2605 pseudouridylate synthase RsuA (COG1187; EC 5.4.99.19): E0E47_RS08165 (WP_130893415.1, 462 aa)
- YbeY, 16S rRNA maturation RNase YbeY (COG0319): E0E47_RS12245 (WP_008629410.1, 141 aa)
Not found in this genome: RsmC (COG2813), IMP4 (COG2136), Nop10 (COG2260), Tsr3 (COG2042), GAR1 (COG3277), RlmE (COG0293)
